Sec pathway in Kozakia baliensis DSM 14400

Genome GCF_001787335.1 (Alphaproteobacteria); 8 of 9 orthologous groups present.

- SecA, Preprotein translocase subunit SecA (COG0653): A0U89_RS02990 (WP_070402056.1, 908 aa)
- SecB, Preprotein translocase subunit SecB (COG1952): A0U89_RS01710 (WP_070401891.1, 167 aa), A0U89_RS03735 (WP_070402150.1, 175 aa)
- SecE, Preprotein translocase subunit SecE (COG0690): A0U89_RS18170 (WP_227003248.1, 96 aa)
- SecG, Protein translocase subunit SecG (COG1314): A0U89_RS06625 (WP_029604877.1, 103 aa)
- SecY, Preprotein translocase subunit SecY (COG0201): A0U89_RS09730 (WP_029604155.1, 458 aa)
- Srp, Signal recognition particle GTPase Srp/Ffh (COG0541): A0U89_RS08520 (WP_070402833.1, 467 aa)
- FtsY, Signal recognition particle GTPase FtsY (COG0552): A0U89_RS00745 (WP_029603723.1, 315 aa)
- YidC, Membrane protein insertase Oxa1/YidC/SpoIIIJ (COG0706): A0U89_RS03410 (WP_070402109.1, 588 aa)
Not found in this genome: Oxa1 (COG1422)
